Clusters of the STRING functional association network
Organism: Neobacillus drentensis

Guanosine tetraphosphate metabolic process, and NADP biosynthetic process: GCA_001636415_00665, GCA_001636415_01752, GCA_001636415_01753, GCA_001636415_01754, GCA_001636415_01755
Mixed, incl. TPR repeat, and Histone methylation: GCA_001636415_00152, GCA_001636415_00598, GCA_001636415_00634, GCA_001636415_00761, GCA_001636415_00800, GCA_001636415_00806, GCA_001636415_00975, GCA_001636415_01151, GCA_001636415_01898, GCA_001636415_02922, GCA_001636415_03321, GCA_001636415_03326, GCA_001636415_03399, GCA_001636415_03403, GCA_001636415_03842, GCA_001636415_03998, GCA_001636415_04326, GCA_001636415_04332, GCA_001636415_04529, GCA_001636415_04746
ArsC family, and Thioredoxin: GCA_001636415_01744, GCA_001636415_01750, GCA_001636415_01751, GCA_001636415_02278, GCA_001636415_03220, GCA_001636415_03590, GCA_001636415_04798
Mixed, incl. tRNA synthetases class II (A), and TPR repeat: GCA_001636415_00598, GCA_001636415_00800, GCA_001636415_00806, GCA_001636415_00975, GCA_001636415_03321, GCA_001636415_03326, GCA_001636415_03998, GCA_001636415_04326, GCA_001636415_04332, GCA_001636415_04746
UvrD/REP helicase N-terminal domain, and RNA polymerase complex: GCA_001636415_00224, GCA_001636415_01918, GCA_001636415_01919, GCA_001636415_01920, GCA_001636415_03317, GCA_001636415_03467, GCA_001636415_03700
tRNA synthetases class II (A), and Tetratricopeptide repeats: GCA_001636415_00806, GCA_001636415_03998, GCA_001636415_04326, GCA_001636415_04332, GCA_001636415_04746
Mostly uncharacterized, incl. GDSL-like Lipase/Acylhydrolase family, and EcsC protein family: GCA_001636415_00356, GCA_001636415_00357, GCA_001636415_00358, GCA_001636415_00359, GCA_001636415_00360, GCA_001636415_00361, GCA_001636415_00362, GCA_001636415_00363, GCA_001636415_00364, GCA_001636415_00635, GCA_001636415_01251, GCA_001636415_01665, GCA_001636415_01666, GCA_001636415_01667, GCA_001636415_01966, GCA_001636415_02382, GCA_001636415_02383, GCA_001636415_02556, GCA_001636415_03846, GCA_001636415_03861, GCA_001636415_03862, GCA_001636415_03956, GCA_001636415_04774, GCA_001636415_05154
Mixed, incl. GDSL-like Lipase/Acylhydrolase family, and EcsC protein family: GCA_001636415_00635, GCA_001636415_01251, GCA_001636415_01665, GCA_001636415_01666, GCA_001636415_01667, GCA_001636415_01966, GCA_001636415_02382, GCA_001636415_02383, GCA_001636415_02556, GCA_001636415_03846, GCA_001636415_03861, GCA_001636415_03862, GCA_001636415_03956, GCA_001636415_04774, GCA_001636415_05154
GDSL-like Lipase/Acylhydrolase family, and Parallel beta-helix repeats: GCA_001636415_01251, GCA_001636415_02556, GCA_001636415_03846, GCA_001636415_03861, GCA_001636415_03862, GCA_001636415_05154
Mixed, incl. EcsC protein family, and Establishment of competence for transformation: GCA_001636415_00635, GCA_001636415_01665, GCA_001636415_01666, GCA_001636415_01667, GCA_001636415_01966, GCA_001636415_03956, GCA_001636415_04774
Mixed, incl. tRNA 3-trailer cleavage, and Regulation of single-species biofilm formation: GCA_001636415_00359, GCA_001636415_00360, GCA_001636415_00361, GCA_001636415_00362, GCA_001636415_00363
Mixed, incl. Domain present in PSD-95, Dlg, and ZO-1/2., and Lipid homeostasis: GCA_001636415_01908, GCA_001636415_01909, GCA_001636415_03766, GCA_001636415_04065, GCA_001636415_04541, GCA_001636415_04542, GCA_001636415_04543, GCA_001636415_04547, GCA_001636415_04549, GCA_001636415_04550, GCA_001636415_04918, GCA_001636415_04919, GCA_001636415_04920
Mixed, incl. Domain present in PSD-95, Dlg, and ZO-1/2., and Acetyltransferase (GNAT) domain: GCA_001636415_01908, GCA_001636415_01909, GCA_001636415_04065, GCA_001636415_04918, GCA_001636415_04919, GCA_001636415_04920
Mixed, incl. Rhomboid family, and Cyclo-ligase activity: GCA_001636415_03997, GCA_001636415_04219, GCA_001636415_04220, GCA_001636415_04222, GCA_001636415_04223
Mixed, incl. Small acid-soluble spore protein H family, and Sulfatase: GCA_001636415_03742, GCA_001636415_03743, GCA_001636415_03744, GCA_001636415_03745, GCA_001636415_03746, GCA_001636415_03747
Mixed, incl. Virion, and Protein of unknown function (DUF3231): GCA_001636415_00126, GCA_001636415_00295, GCA_001636415_01761, GCA_001636415_02898, GCA_001636415_03369, GCA_001636415_03370, GCA_001636415_03376, GCA_001636415_03377, GCA_001636415_03378, GCA_001636415_03379, GCA_001636415_03380, GCA_001636415_03381, GCA_001636415_03687, GCA_001636415_03688, GCA_001636415_03716, GCA_001636415_04563, GCA_001636415_04677, GCA_001636415_05090, GCA_001636415_05092, GCA_001636415_05137, GCA_001636415_05138
Mixed, incl. Coat F domain, and Protein of unknown function (DUF3231): GCA_001636415_01761, GCA_001636415_02898, GCA_001636415_03376, GCA_001636415_03377, GCA_001636415_03378, GCA_001636415_03379, GCA_001636415_03380, GCA_001636415_03381, GCA_001636415_03687, GCA_001636415_03688, GCA_001636415_03716, GCA_001636415_04677, GCA_001636415_05137, GCA_001636415_05138
Coat F domain, and Zinc-binding dehydrogenase: GCA_001636415_03377, GCA_001636415_03378, GCA_001636415_03379, GCA_001636415_03380, GCA_001636415_03381
Mixed, incl. Spore coat protein Z, and DHHA1 domain: GCA_001636415_01761, GCA_001636415_02898, GCA_001636415_03687, GCA_001636415_03688, GCA_001636415_03716, GCA_001636415_04677
Mixed, incl. Protein of unknown function (DUF3231), and Protein of unknown function (DUF1657): GCA_001636415_00005, GCA_001636415_00133, GCA_001636415_00134, GCA_001636415_00780, GCA_001636415_00781, GCA_001636415_00782, GCA_001636415_00783, GCA_001636415_00784, GCA_001636415_00894, GCA_001636415_01152, GCA_001636415_01153, GCA_001636415_01176, GCA_001636415_01183, GCA_001636415_01184, GCA_001636415_01253, GCA_001636415_01300, GCA_001636415_01439, GCA_001636415_01574, GCA_001636415_01856, GCA_001636415_01916, GCA_001636415_02449, GCA_001636415_02598, GCA_001636415_02599, GCA_001636415_02605, GCA_001636415_02631, GCA_001636415_02890, GCA_001636415_02958, GCA_001636415_03016, GCA_001636415_03017, GCA_001636415_03018, GCA_001636415_03019, GCA_001636415_03020, GCA_001636415_03021, GCA_001636415_03022, GCA_001636415_03231, GCA_001636415_03233, GCA_001636415_03234, GCA_001636415_03473, GCA_001636415_03683, GCA_001636415_03684, GCA_001636415_03685, GCA_001636415_03686, GCA_001636415_03786, GCA_001636415_05117, GCA_001636415_05118, GCA_001636415_05190, GCA_001636415_05191, GCA_001636415_05192, GCA_001636415_05193, GCA_001636415_05211
Mixed, incl. Protein of unknown function (DUF3231), and Protein of unknown function (DUF1657): GCA_001636415_00133, GCA_001636415_00134, GCA_001636415_00780, GCA_001636415_00781, GCA_001636415_00782, GCA_001636415_00783, GCA_001636415_00784, GCA_001636415_01152, GCA_001636415_01153, GCA_001636415_01176, GCA_001636415_01183, GCA_001636415_01184, GCA_001636415_01856, GCA_001636415_01916, GCA_001636415_02598, GCA_001636415_02599, GCA_001636415_02631, GCA_001636415_02890, GCA_001636415_02958, GCA_001636415_03231, GCA_001636415_03233, GCA_001636415_03234, GCA_001636415_03473, GCA_001636415_03683, GCA_001636415_03684, GCA_001636415_03685, GCA_001636415_03686, GCA_001636415_03786, GCA_001636415_05117, GCA_001636415_05118, GCA_001636415_05190, GCA_001636415_05191, GCA_001636415_05192, GCA_001636415_05193
Mixed, incl. Protein of unknown function (DUF3231), and Protein of unknown function (DUF1657): GCA_001636415_00133, GCA_001636415_00134, GCA_001636415_01152, GCA_001636415_01153, GCA_001636415_01176, GCA_001636415_01183, GCA_001636415_01184, GCA_001636415_01856, GCA_001636415_01916, GCA_001636415_02598, GCA_001636415_02599, GCA_001636415_02631, GCA_001636415_02890, GCA_001636415_02958, GCA_001636415_03231, GCA_001636415_03233, GCA_001636415_03234, GCA_001636415_03473, GCA_001636415_03683, GCA_001636415_03684, GCA_001636415_03685, GCA_001636415_03686, GCA_001636415_03786, GCA_001636415_05117, GCA_001636415_05118, GCA_001636415_05190, GCA_001636415_05191, GCA_001636415_05192, GCA_001636415_05193
Mixed, incl. Protein of unknown function (DUF3231), and Helix_turn_helix gluconate operon transcriptional repressor: GCA_001636415_00133, GCA_001636415_00134, GCA_001636415_01152, GCA_001636415_01153, GCA_001636415_01183, GCA_001636415_01184, GCA_001636415_01856, GCA_001636415_02598, GCA_001636415_02599, GCA_001636415_02631, GCA_001636415_02890, GCA_001636415_02958, GCA_001636415_03473, GCA_001636415_05117, GCA_001636415_05118, GCA_001636415_05190, GCA_001636415_05191, GCA_001636415_05192, GCA_001636415_05193
Protein of unknown function (DUF3231), and Transmembrane helix: GCA_001636415_01152, GCA_001636415_01153, GCA_001636415_01183, GCA_001636415_01184, GCA_001636415_01856, GCA_001636415_02598, GCA_001636415_02599, GCA_001636415_02631, GCA_001636415_02958, GCA_001636415_03473, GCA_001636415_05117, GCA_001636415_05118
Mixed, incl. Protein of unknown function (DUF3231): GCA_001636415_02598, GCA_001636415_02599, GCA_001636415_02631, GCA_001636415_03473, GCA_001636415_05117, GCA_001636415_05118
Mixed, incl. Histone methylation, and ATP-dependent chromatin remodeler activity: GCA_001636415_00152, GCA_001636415_00634, GCA_001636415_00761, GCA_001636415_01151, GCA_001636415_01898, GCA_001636415_02922, GCA_001636415_03842, GCA_001636415_04529
Mixed, incl. Transmembrane secretion effector, and TPR repeat: GCA_001636415_01176, GCA_001636415_01916, GCA_001636415_03231, GCA_001636415_03233, GCA_001636415_03234, GCA_001636415_03786
Mixed, incl. Bacterial regulatory proteins, gntR family, and ATPases associated with a variety of cellular activities: GCA_001636415_00780, GCA_001636415_00781, GCA_001636415_00782, GCA_001636415_00783, GCA_001636415_00784
Mostly uncharacterized, incl. DNA methylation on cytosine, and Photosynthesis - antenna proteins: GCA_001636415_00005, GCA_001636415_00894, GCA_001636415_01253, GCA_001636415_01300, GCA_001636415_01439, GCA_001636415_01574, GCA_001636415_02449, GCA_001636415_02605, GCA_001636415_03016, GCA_001636415_03017, GCA_001636415_03018, GCA_001636415_03019, GCA_001636415_03020, GCA_001636415_03021, GCA_001636415_03022, GCA_001636415_05211
Mixed, incl. RDD family, and Stage II sporulation protein M: GCA_001636415_01253, GCA_001636415_01300, GCA_001636415_02605, GCA_001636415_03016, GCA_001636415_03017, GCA_001636415_03018, GCA_001636415_03019, GCA_001636415_03020, GCA_001636415_03021, GCA_001636415_03022
Mixed, incl. Von Willebrand factor (vWF) type A domain, and Phosphoric diester hydrolase activity: GCA_001636415_03018, GCA_001636415_03019, GCA_001636415_03020, GCA_001636415_03021, GCA_001636415_03022
Mixed, incl. DNA methylation on cytosine, and Photosynthesis - antenna proteins: GCA_001636415_00005, GCA_001636415_00894, GCA_001636415_01439, GCA_001636415_01574, GCA_001636415_02449, GCA_001636415_05211
Mostly uncharacterized, incl. Mismatch repair, and Z1 domain: GCA_001636415_00132, GCA_001636415_00148, GCA_001636415_00284, GCA_001636415_00606, GCA_001636415_00768, GCA_001636415_00896, GCA_001636415_01033, GCA_001636415_01034, GCA_001636415_01035, GCA_001636415_01036, GCA_001636415_01037, GCA_001636415_01038, GCA_001636415_01039, GCA_001636415_01040, GCA_001636415_01041, GCA_001636415_01042, GCA_001636415_01043, GCA_001636415_02245, GCA_001636415_02252, GCA_001636415_02315, GCA_001636415_02316, GCA_001636415_02317, GCA_001636415_02318, GCA_001636415_02319, GCA_001636415_02320, GCA_001636415_02321, GCA_001636415_02322, GCA_001636415_02393, GCA_001636415_02585, GCA_001636415_02647, GCA_001636415_02702, GCA_001636415_02839, GCA_001636415_02840, GCA_001636415_02841, GCA_001636415_02993, GCA_001636415_03013, GCA_001636415_03014, GCA_001636415_03049, GCA_001636415_03139, GCA_001636415_03140, GCA_001636415_03141, GCA_001636415_03232, GCA_001636415_03285, GCA_001636415_03287, GCA_001636415_03288, GCA_001636415_03333, GCA_001636415_03334, GCA_001636415_03335, GCA_001636415_03336, GCA_001636415_03337, GCA_001636415_03455, GCA_001636415_03456, GCA_001636415_03816, GCA_001636415_04100, GCA_001636415_04743, GCA_001636415_04985, GCA_001636415_04986, GCA_001636415_04987, GCA_001636415_04989, GCA_001636415_05139
Mostly uncharacterized, incl. Mismatch repair, and Z1 domain: GCA_001636415_00132, GCA_001636415_00284, GCA_001636415_00606, GCA_001636415_00768, GCA_001636415_01033, GCA_001636415_01034, GCA_001636415_01035, GCA_001636415_01036, GCA_001636415_01037, GCA_001636415_01038, GCA_001636415_01039, GCA_001636415_01040, GCA_001636415_01041, GCA_001636415_01042, GCA_001636415_01043, GCA_001636415_02245, GCA_001636415_02252, GCA_001636415_02315, GCA_001636415_02316, GCA_001636415_02317, GCA_001636415_02318, GCA_001636415_02319, GCA_001636415_02320, GCA_001636415_02321, GCA_001636415_02322, GCA_001636415_02393, GCA_001636415_02585, GCA_001636415_02647, GCA_001636415_02702, GCA_001636415_02839, GCA_001636415_02840, GCA_001636415_02841, GCA_001636415_02993, GCA_001636415_03013, GCA_001636415_03014, GCA_001636415_03049, GCA_001636415_03139, GCA_001636415_03140, GCA_001636415_03141, GCA_001636415_03232, GCA_001636415_03285, GCA_001636415_03287, GCA_001636415_03288, GCA_001636415_03455, GCA_001636415_03456, GCA_001636415_03816, GCA_001636415_05139
Mixed, incl. Mismatch repair, and Z1 domain: GCA_001636415_00132, GCA_001636415_00284, GCA_001636415_01033, GCA_001636415_01034, GCA_001636415_01035, GCA_001636415_01036, GCA_001636415_01037, GCA_001636415_01038, GCA_001636415_01039, GCA_001636415_01040, GCA_001636415_01041, GCA_001636415_01042, GCA_001636415_01043, GCA_001636415_02252, GCA_001636415_02647, GCA_001636415_02702, GCA_001636415_02839, GCA_001636415_02840, GCA_001636415_03049, GCA_001636415_03139, GCA_001636415_03140, GCA_001636415_03141, GCA_001636415_03232, GCA_001636415_03816, GCA_001636415_05139
Mixed, incl. Mismatch repair, and Z1 domain: GCA_001636415_00132, GCA_001636415_01033, GCA_001636415_01034, GCA_001636415_01035, GCA_001636415_01036, GCA_001636415_01037, GCA_001636415_01038, GCA_001636415_01039, GCA_001636415_01040, GCA_001636415_01041, GCA_001636415_01042, GCA_001636415_01043, GCA_001636415_03049, GCA_001636415_03139, GCA_001636415_03140, GCA_001636415_03141, GCA_001636415_03232
Mixed, incl. Mismatch repair, and Z1 domain: GCA_001636415_01034, GCA_001636415_01035, GCA_001636415_01036, GCA_001636415_01037, GCA_001636415_01038, GCA_001636415_01039, GCA_001636415_01040, GCA_001636415_01041, GCA_001636415_01042, GCA_001636415_01043
Mixed, incl. Z1 domain, and AIPR protein: GCA_001636415_01034, GCA_001636415_01035, GCA_001636415_01036, GCA_001636415_01037, GCA_001636415_01038
Mostly uncharacterized, incl. DNA alkylation repair enzyme, and Protein of unknown function, DUF624: GCA_001636415_00606, GCA_001636415_00768, GCA_001636415_02245, GCA_001636415_02315, GCA_001636415_02316, GCA_001636415_02317, GCA_001636415_02318, GCA_001636415_02319, GCA_001636415_02320, GCA_001636415_02321, GCA_001636415_02322, GCA_001636415_02393, GCA_001636415_02841, GCA_001636415_02993, GCA_001636415_03285, GCA_001636415_03287, GCA_001636415_03288, GCA_001636415_03455, GCA_001636415_03456
Mostly uncharacterized, incl. DNA alkylation repair enzyme, and Carbon fixation pathways in prokaryotes: GCA_001636415_00606, GCA_001636415_00768, GCA_001636415_02245, GCA_001636415_02393, GCA_001636415_02841, GCA_001636415_02993, GCA_001636415_03285, GCA_001636415_03287, GCA_001636415_03288, GCA_001636415_03455, GCA_001636415_03456
